Organism: Paenirhizobium selenitireducens ATCC BAA-1503. Proteins placed by automatic annotation (unreviewed entries).

Member: 3-hydroxyacyl-CoA dehydrogenase (EC 1.1.1.35). Genes: RHIZ70_1160 (A0A376ACA9), RHIZ70_4329 (A0A376ALD2)
  a (3S)-3-hydroxyacyl-CoA + NAD(+) = a 3-oxoacyl-CoA + NADH + H(+) [RHEA:22432]

Pathway: fatty acid beta-oxidation (lipid metabolism) in Paenirhizobium selenitireducens ATCC BAA-1503.
